Cysteine and methionine metabolism - Nanohaloarchaea archaeon SG9
KEGG pathway nac00270
Organism: Nanohaloarchaea archaeon SG9 (Prokaryotes > Archaea > Methanobacteriota > unclassified Nanohaloarchaea)
The steps and any description are KEGG's general ones. This genome's genes are matched to them by orthology.
Class: Metabolism > Amino acid metabolism

[Reactions]
- L-Methionine => S-Adenosyl-L-methionine. Orthophosphate + Diphosphate + S-Adenosyl-L-methionine <=> ATP + L-Methionine + H2O (R00177, EC 2.5.1.6). Catalysed by S-adenosylmethionine synthetase: AQV86_02800.
- L-Aspartate => 4-Phospho-L-aspartate. ATP + L-Aspartate <=> ADP + 4-Phospho-L-aspartate (R00480, EC 2.7.2.4). Catalysed by aspartate kinase: AQV86_03320.
- 4-Phospho-L-aspartate => L-Aspartate 4-semialdehyde. L-Aspartate 4-semialdehyde + Orthophosphate + NADP+ <=> 4-Phospho-L-aspartate + NADPH + H+ (R02291, EC 1.2.1.11). Catalysed by aspartate-semialdehyde dehydrogenase: AQV86_03315.
- 5'-Methylthioadenosine => 5'-S-Methyl-5'-thioinosine. 5'-Methylthioadenosine + H2O <=> 5'-S-Methyl-5'-thioinosine + Ammonia (R09660, EC 3.5.4.31). Catalysed by 5-methylthioadenosine/S-adenosylhomocysteine deaminase: AQV86_04025.
- S-Inosyl-L-homocysteine => S-Adenosyl-L-homocysteine. S-Adenosyl-L-homocysteine + H2O <=> S-Inosyl-L-homocysteine + Ammonia (R00193, EC 3.5.4.28). Catalysed by 5-methylthioadenosine/S-adenosylhomocysteine deaminase: AQV86_04025.
- 3-Sulfino-L-alanine => 3-Sulfinylpyruvate. 3-Sulfino-L-alanine + 2-Oxoglutarate <=> 3-Sulfinylpyruvate + L-Glutamate (R02619, EC 2.6.1.1). Catalysed by aspartate aminotransferase: AQV86_01295.
- L-Cysteine <=> Mercaptopyruvate. L-Cysteine + 2-Oxoglutarate <=> Mercaptopyruvate + Glutamate (R00896, EC 2.6.1.1). Catalysed by aspartate aminotransferase: AQV86_01295.
- L-Cysteate <=> 3-Sulfopyruvate. L-Cysteate + 2-Oxoglutarate <=> 3-Sulfopyruvate + L-Glutamate (R02433, EC 2.6.1.1). Catalysed by aspartate aminotransferase: AQV86_01295.
- L-Serine => O-Phospho-L-serine. ADP + L-Serine <=> AMP + O-Phospho-L-serine (R12342, EC 2.7.1.226). Catalysed by L-serine kinase (ADP): AQV86_04835.
- L-Methionine S-oxide => L-Methionine. L-Methionine + Thioredoxin disulfide + H2O <=> L-Methionine S-oxide + Thioredoxin (R02025, EC 1.8.4.14). Catalysed by L-methionine (R)-S-oxide reductase: AQV86_03250.
